L-valine biosynthesis in Prunus yedoensis var. nudiflora

Class: Amino-acid biosynthesis. Proteins placed by automatic annotation (unreviewed entries).

Sub-pathway: L-valine from pyruvate
Step 1 of 4: acetolactate synthase (EC 2.2.1.6). Genes: Pyn_19110 (A0A314XMN7)
  2 pyruvate + H(+) = (2S)-2-acetolactate + CO2 [RHEA:25249]
Step 2 of 4: ketol-acid reductoisomerase (NADP(+)) (EC 1.1.1.86); ketol-acid reductoisomerase [NAD(P)(+)] (EC 1.1.1.383). Genes: Pyn_25290 (A0A314UNK1)
  (2R)-2,3-dihydroxy-3-methylbutanoate + NADP(+) = (2S)-2-acetolactate + NADPH + H(+) [RHEA:22068]
  (2R,3R)-2,3-dihydroxy-3-methylpentanoate + NADP(+) = (S)-2-ethyl-2-hydroxy-3-oxobutanoate + NADPH + H(+) [RHEA:13493]
Step 3 of 4: dihydroxy-acid dehydratase (EC 4.2.1.9). Genes: Pyn_01487 (A0A314UJR3), Pyn_41116 (A0A314XSL6)
  (2R,3R)-2,3-dihydroxy-3-methylpentanoate = (S)-3-methyl-2-oxopentanoate + H2O [RHEA:27694]
  (2R)-2,3-dihydroxy-3-methylbutanoate = 3-methyl-2-oxobutanoate + H2O [RHEA:24809]

Not placed at a step:
Other members. Genes: Pyn_31575 (A0A314XYW1), Pyn_01451 (A0A314YEH0), Pyn_33876 (A0A314ZN84), Pyn_19848 (A0A314ZT23)
